Myo-inositol biosynthesis in Ichthyophthirius multifiliis

Class: Polyol metabolism. Proteins placed by automatic annotation (unreviewed entries).

Sub-pathway: myo-inositol from D-glucose 6-phosphate
Step 1 of 2: inositol-3-phosphate synthase (EC 5.5.1.4). Genes: IMG5_070970 (G0QPU0)
  D-glucose 6-phosphate = 1D-myo-inositol 3-phosphate [RHEA:10716]
